N-acetylmuramate degradation in Actinomadura latina

Class: Amino-sugar metabolism. Proteins placed by automatic annotation (unreviewed entries).

Member: N-acetylmuramic acid 6-phosphate etherase (EC 4.2.1.126). Genes: murQ (HGB48_21345, A0A846Z7A4)
  N-acetyl-D-muramate 6-phosphate + H2O = N-acetyl-D-glucosamine 6-phosphate + (R)-lactate [RHEA:26410]
